Pathway: Lysine biosynthesis - Klebsiella sp. CTHL.F3a
KEGG pathway klc00300
Organism: Klebsiella sp. CTHL.F3a (Prokaryotes > Bacteria > Enterobacteria > Klebsiella)
The steps and any description are KEGG's general ones. This genome's genes are matched to them by orthology.
Class: Metabolism > Amino acid metabolism

## Lysine biosynthesis, succinyl-DAP pathway, aspartate => lysine (module M00016, complete in this genome)
Step 1: L-Aspartate => 4-Phospho-L-aspartate. ATP + L-Aspartate <=> ADP + 4-Phospho-L-aspartate (R00480, EC 2.7.2.4). Catalysed by aspartate kinase: lysC (K7H21_26195); bifunctional aspartokinase / homoserine dehydrogenase 1: thrA (K7H21_23980); bifunctional aspartokinase / homoserine dehydrogenase 2: K7H21_27285.
Step 2: 4-Phospho-L-aspartate => L-Aspartate 4-semialdehyde. L-Aspartate 4-semialdehyde + Orthophosphate + NADP+ <=> 4-Phospho-L-aspartate + NADPH + H+ (R02291, EC 1.2.1.11). Catalysed by aspartate-semialdehyde dehydrogenase: asd (K7H21_01760).
Step 3: L-Aspartate 4-semialdehyde => (2S,4S)-4-Hydroxy-2,3,4,5-tetrahydrodipicolinate. L-Aspartate 4-semialdehyde + Pyruvate <=> (2S,4S)-4-Hydroxy-2,3,4,5-tetrahydrodipicolinate + H2O (R10147, EC 4.3.3.7). Catalysed by 4-hydroxy-tetrahydrodipicolinate synthase: dapA (K7H21_07430), K7H21_10405, K7H21_15060, K7H21_17800, K7H21_22515.
Step 4: (2S,4S)-4-Hydroxy-2,3,4,5-tetrahydrodipicolinate => 2,3,4,5-Tetrahydrodipicolinate. 2,3,4,5-Tetrahydrodipicolinate + NAD+ + H2O <=> (2S,4S)-4-Hydroxy-2,3,4,5-tetrahydrodipicolinate + NADH + H+ (R04198, EC 1.17.1.8). Catalysed by 4-hydroxy-tetrahydrodipicolinate reductase: dapB (K7H21_23750). Alternatively: 2,3,4,5-Tetrahydrodipicolinate + NADP+ + H2O <=> (2S,4S)-4-Hydroxy-2,3,4,5-tetrahydrodipicolinate + NADPH + H+ (R04199, EC 1.17.1.8). Catalysed by 4-hydroxy-tetrahydrodipicolinate reductase: dapB.
Step 5: 2,3,4,5-Tetrahydrodipicolinate => N-Succinyl-2-L-amino-6-oxoheptanedioate. Succinyl-CoA + 2,3,4,5-Tetrahydrodipicolinate + H2O <=> CoA + N-Succinyl-2-L-amino-6-oxoheptanedioate (R04365, EC 2.3.1.117). Catalysed by 2,3,4,5-tetrahydropyridine-2,6-dicarboxylate N-succinyltransferase: dapD (K7H21_23040).
Step 6: N-Succinyl-2-L-amino-6-oxoheptanedioate <=> N-Succinyl-LL-2,6-diaminoheptanedioate. N-Succinyl-LL-2,6-diaminoheptanedioate + 2-Oxoglutarate <=> N-Succinyl-2-L-amino-6-oxoheptanedioate + L-Glutamate (R04475, EC 2.6.1.17). Catalysed by acetylornithine/N-succinyldiaminopimelate aminotransferase: K7H21_02010.
Step 7: N-Succinyl-LL-2,6-diaminoheptanedioate => LL-2,6-Diaminoheptanedioate. N-Succinyl-LL-2,6-diaminoheptanedioate + H2O <=> Succinate + LL-2,6-Diaminoheptanedioate (R02734, EC 3.5.1.18). Catalysed by succinyl-diaminopimelate desuccinylase: dapE (K7H21_07465), K7H21_14430.
Step 8: LL-2,6-Diaminoheptanedioate <=> meso-2,6-Diaminoheptanedioate (R02735, EC 5.1.1.7). Catalysed by diaminopimelate epimerase: dapF (K7H21_26850).
Step 9: meso-2,6-Diaminoheptanedioate => L-Lysine. meso-2,6-Diaminoheptanedioate <=> L-Lysine + CO2 (R00451, EC 4.1.1.20). Catalysed by diaminopimelate decarboxylase: lysA (K7H21_04910).

## Further reactions
* 2-Oxoadipate <=> L-2-Aminoadipate. L-2-Aminoadipate + 2-Oxoglutarate <=> 2-Oxoadipate + L-Glutamate (R01939, EC 2.6.1.39). Catalysed by 2-aminoadipate transaminase: K7H21_03725.
* meso-2,6-Diaminoheptanedioate => UDP-N-acetylmuramoyl-L-alanyl-gamma-D-glutamyl-meso-2,6-diaminopimelate. ATP + UDP-N-acetylmuramoyl-L-alanyl-D-glutamate + meso-2,6-Diaminoheptanedioate <=> ADP + Orthophosphate + UDP-N-acetylmuramoyl-L-alanyl-gamma-D-glutamyl-meso-2,6-diaminopimelate (R02788, EC 6.3.2.13). Catalysed by UDP-N-acetylmuramoyl-L-alanyl-D-glutamate--2,6-diaminopimelate ligase: murE (K7H21_23495).
* UDP-N-acetylmuramoyl-L-alanyl-gamma-D-glutamyl-meso-2,6-diaminopimelate => UDP-N-acetylmuramoyl-L-alanyl-D-glutamyl-6-carboxy-L-lysyl-D-alanyl-D-alanine. ATP + UDP-N-acetylmuramoyl-L-alanyl-gamma-D-glutamyl-meso-2,6-diaminopimelate + D-Alanyl-D-alanine <=> ADP + Orthophosphate + UDP-N-acetylmuramoyl-L-alanyl-D-glutamyl-6-carboxy-L-lysyl-D-alanyl-D-alanine (R04617, EC 6.3.2.10). Catalysed by UDP-N-acetylmuramoyl-tripeptide--D-alanyl-D-alanine ligase: murF (K7H21_23490).
* L-Homoserine <=> L-Aspartate 4-semialdehyde. L-Homoserine + NAD+ <=> L-Aspartate 4-semialdehyde + NADH + H+ (R01773, EC 1.1.1.3). Catalysed by bifunctional aspartokinase / homoserine dehydrogenase 1: thrA; bifunctional aspartokinase / homoserine dehydrogenase 2: K7H21_27285.
* L-Homoserine <=> L-Aspartate 4-semialdehyde. L-Homoserine + NADP+ <=> L-Aspartate 4-semialdehyde + NADPH + H+ (R01775, EC 1.1.1.3). Catalysed by bifunctional aspartokinase / homoserine dehydrogenase 1: thrA; bifunctional aspartokinase / homoserine dehydrogenase 2: K7H21_27285.

## Modules complete in this genome
* Lysine biosynthesis, succinyl-DAP pathway, aspartate => lysine (M00016)
